Organism: Cytobacillus praedii. Proteins placed by automatic annotation (unreviewed entries).

Member: ribonucleoside-diphosphate reductase (EC 1.17.4.1). Genes: E0Y62_17525 (A0A4R1AWE6), E0Y62_17530 (A0A4R1AX11)
  a 2'-deoxyribonucleoside 5'-diphosphate + [thioredoxin]-disulfide + H2O = a ribonucleoside 5'-diphosphate + [thioredoxin]-dithiol [RHEA:23252]

Pathway: DNA replication (genetic information processing) in Cytobacillus praedii.
